Cysteine Metabolism in Microbacterium testaceum StLB037
Subsystem of EMBL GEMs Microbacterium testaceum StLB037, a genome-scale metabolic model of Microbacterium testaceum StLB037. It holds 10 reactions and 8 genes.
The model file names no subsystems; reactions are grouped by the subsystem or pathway that their identifiers have in BiGG, VMH, KEGG or MetaCyc, so a group may be only a fragment of its pathway.

1. Alanyl aminopeptidase (cys-gly) (AMPTASECG), EC 3.4.13.18
   Cys-Gly + H2O → L-Cysteine + Glycine  (cytosol)
   Genes: WP_013586404.1 or WP_013586545.1

2. Cysteine synthase  Thiosulfate (AHSERL4), EC 2.5.1.47, 2.5.1.49, 4.2.99.8
   O-Acetyl-L-serine + Reduced thioredoxin + Thiosulfate ⇌ Acetate + L-Cysteine + H+ + Sulfite + Oxidized thioredoxin  (cytosol)
   Genes: WP_013583513.1

3. Sulfate adenyltransferase (SADT2), EC 2.7.7.4
   ATP + GTP + H2O + Sulfate → Adenosine 5'-phosphosulfate + GDP + Phosphate + Diphosphate  (cytosol)
   Genes: WP_013584048.1

4. Adenylyl-sulfate kinase (ADSK), EC 2.7.1.25
   Adenosine 5'-phosphosulfate + ATP → ADP + H+ + 3'-Phosphoadenylyl sulfate  (cytosol)
   Genes: WP_013584020.1

5. Phosphoadenylyl-sulfate reductase (thioredoxin) (PAPSR), EC 1.8.4.8
   3'-Phosphoadenylyl sulfate + Reduced thioredoxin → 2 H+ + Adenosine 3',5'-bisphosphate + Sulfite + Oxidized thioredoxin  (cytosol)
   Genes: WP_013584608.1 or WP_013586371.1

6. 3',5'-bisphosphate nucleotidase (BPNT), EC 3.1.3.7
   H2O + Adenosine 3',5'-bisphosphate → AMP + Phosphate  (cytosol)

7. Serine O-acetyltransferase (SERAT), EC 2.3.1.30
   Acetyl-CoA + L-Serine ⇌ O-Acetyl-L-serine + CoA  (cytosol)
   Genes: WP_013583514.1

8. Cysteine synthase (CYSS), EC 2.5.1.65
   O-Acetyl-L-serine + Hydrogen sulfide → Acetate + L-Cysteine + H+  (cytosol)
   Genes: WP_013583513.1

9. Cysteine synthase (CYSS_2), EC 2.5.1.47, 2.5.1.65
   O-Acetyl-L-serine + Hydrogen sulfide → Acetate + L-Cysteine  (cytosol)
   Genes: WP_013583513.1

10. O-acetyl-L-serine sulfhydrylase (SLCYSS), EC 2.5.1.47
   O-Acetyl-L-serine + Thiosulfate → Acetate + S-Sulfo-L-cysteine  (cytosol)
   Genes: WP_013583513.1